L-homocysteine biosynthesis in Sphingobium wenxiniae

Class: Amino-acid biosynthesis. Proteins placed by automatic annotation (unreviewed entries).

Sub-pathway: L-homocysteine from S-adenosyl-L-homocysteine
Step 1 of 1: adenosylhomocysteinase (EC 3.13.2.1). Genes: ahcY (ATN00_13810, A0A0S3F0K6), ahcY (IQ35_00064, A0A562KPW2)
  S-adenosyl-L-homocysteine + H2O = L-homocysteine + adenosine [RHEA:21708]
